A KEGG organism pathway
Organism: Escherichia albertii (Prokaryotes > Bacteria > Enterobacteria > Escherichia)
Genes are placed on KEGG's reference pathway by orthology. The organism may not use every step.

[Reactions]
L-Tyrosine => L-Tyrosyl-tRNA(Tyr). ATP + L-Tyrosine + tRNA(Tyr) <=> AMP + Diphosphate + L-Tyrosyl-tRNA(Tyr) (R02918, EC 6.1.1.1). Catalysed by tyrosyl-tRNA synthetase: tyrS (EAKF1_ch4414).
L-Alanine => L-Alanyl-tRNA. ATP + L-Alanine + tRNA(Ala) <=> AMP + Diphosphate + L-Alanyl-tRNA (R03038, EC 6.1.1.7). Catalysed by alanyl-tRNA synthetase: alaS (EAKF1_ch3302).
L-Arginine => L-Arginyl-tRNA(Arg). ATP + L-Arginine + tRNA(Arg) <=> AMP + Diphosphate + L-Arginyl-tRNA(Arg) (R03646, EC 6.1.1.19). Catalysed by arginyl-tRNA synthetase: argS (EAKF1_ch4161c).
L-Asparagine => L-Asparaginyl-tRNA(Asn). ATP + L-Asparagine + tRNA(Asn) <=> AMP + Diphosphate + L-Asparaginyl-tRNA(Asn) (R03648, EC 6.1.1.22). Catalysed by asparaginyl-tRNA synthetase: asnC (EAKF1_ch0527).
L-Cysteine => L-Cysteinyl-tRNA(Cys). ATP + L-Cysteine + tRNA(Cys) <=> AMP + Diphosphate + L-Cysteinyl-tRNA(Cys) (R03650, EC 6.1.1.16). Catalysed by cysteinyl-tRNA synthetase: cysS (EAKF1_ch0927c).
L-Glutamine => Glutaminyl-tRNA. ATP + L-Glutamine + tRNA(Gln) <=> AMP + Diphosphate + Glutaminyl-tRNA (R03652, EC 6.1.1.18). Catalysed by glutaminyl-tRNA synthetase: glnS (EAKF1_ch0782c).
Glycine => Glycyl-tRNA(Gly). ATP + Glycine + tRNA(Gly) <=> AMP + Diphosphate + Glycyl-tRNA(Gly) (R03654, EC 6.1.1.14). Catalysed by glycyl-tRNA synthetase alpha chain: glyQ (EAKF1_ch2380); glycyl-tRNA synthetase beta chain: glyS (EAKF1_ch2381).
L-Histidine => L-Histidyl-tRNA(His). ATP + L-Histidine + tRNA(His) <=> AMP + Diphosphate + L-Histidyl-tRNA(His) (R03655, EC 6.1.1.21). Catalysed by histidyl-tRNA synthetase: hisS (EAKF1_ch3486).
L-Isoleucine => L-Isoleucyl-tRNA(Ile). ATP + L-Isoleucine + tRNA(Ile) <=> AMP + Diphosphate + L-Isoleucyl-tRNA(Ile) (R03656, EC 6.1.1.5). Catalysed by isoleucyl-tRNA synthetase: ileS (EAKF1_ch1398c).
L-Leucine => L-Leucyl-tRNA. ATP + L-Leucine + tRNA(Leu) <=> AMP + Diphosphate + L-Leucyl-tRNA (R03657, EC 6.1.1.4). Catalysed by leucyl-tRNA synthetase: leuS (EAKF1_ch0818).
L-Lysine => L-Lysyl-tRNA. ATP + L-Lysine + tRNA(Lys) <=> AMP + Diphosphate + L-Lysyl-tRNA (R03658, EC 6.1.1.6). Catalysed by lysyl-tRNA synthetase, class II: lysU (EAKF1_ch2293c), lysS (EAKF1_ch3107).
L-Methionine => L-Methionyl-tRNA. ATP + L-Methionine + tRNA(Met) <=> AMP + Diphosphate + L-Methionyl-tRNA (R03659, EC 6.1.1.10). Catalysed by methionyl-tRNA synthetase: metG (EAKF1_ch3891c).
L-Methionyl-tRNA + 10-Formyltetrahydrofolate <=> Tetrahydrofolate + N-Formylmethionyl-tRNA (R03940, EC 2.1.2.9). Catalysed by methionyl-tRNA formyltransferase: fmt (EAKF1_ch2664c).
L-Phenylalanine => L-Phenylalanyl-tRNA(Phe). ATP + L-Phenylalanine + tRNA(Phe) <=> AMP + Diphosphate + L-Phenylalanyl-tRNA(Phe) (R03660, EC 6.1.1.20). Catalysed by phenylalanyl-tRNA synthetase alpha chain: pheS (EAKF1_ch4338); phenylalanyl-tRNA synthetase beta chain: pheT (EAKF1_ch4339).
L-Proline => L-Prolyl-tRNA(Pro). ATP + L-Proline + tRNA(Pro) <=> AMP + Diphosphate + L-Prolyl-tRNA(Pro) (R03661, EC 6.1.1.15). Catalysed by prolyl-tRNA synthetase: proS (EAKF1_ch1221).
L-Serine => L-Seryl-tRNA(Ser). ATP + L-Serine + tRNA(Ser) <=> AMP + Diphosphate + L-Seryl-tRNA(Ser) (R03662, EC 6.1.1.11). Catalysed by seryl-tRNA synthetase: serS (EAKF1_ch0577c).
L-Threonine => L-Threonyl-tRNA(Thr). ATP + L-Threonine + tRNA(Thr) <=> AMP + Diphosphate + L-Threonyl-tRNA(Thr) (R03663, EC 6.1.1.3). Catalysed by threonyl-tRNA synthetase: thrS (EAKF1_ch4333).
L-Tryptophan => L-Tryptophanyl-tRNA(Trp). ATP + L-Tryptophan + tRNA(Trp) <=> AMP + Diphosphate + L-Tryptophanyl-tRNA(Trp) (R03664, EC 6.1.1.2). Catalysed by tryptophanyl-tRNA synthetase: trpS (EAKF1_ch2586).
L-Valine => L-Valyl-tRNA(Val). ATP + L-Valine + tRNA(Val) <=> AMP + Diphosphate + L-Valyl-tRNA(Val) (R03665, EC 6.1.1.9). Catalysed by valyl-tRNA synthetase: valS (EAKF1_ch1570).
L-Aspartate => L-Aspartyl-tRNA(Asp). tRNA(Asp) + L-Aspartate + ATP <=> L-Aspartyl-tRNA(Asp) + Diphosphate + AMP (R05577, EC 6.1.1.12). Catalysed by aspartyl-tRNA synthetase: aspS (EAKF1_ch4171).
L-Glutamate => L-Glutamyl-tRNA(Glu). tRNA(Glu) + L-Glutamate + ATP <=> L-Glutamyl-tRNA(Glu) + Diphosphate + AMP (R05578, EC 6.1.1.17). Catalysed by glutamyl-tRNA synthetase: gltX (EAKF1_ch3601).
L-Serine => L-Seryl-tRNA(Sec). ATP + L-Serine + tRNA(Sec) <=> AMP + Diphosphate + L-Seryl-tRNA(Sec) (R08218, EC 6.1.1.11). Catalysed by seryl-tRNA synthetase: serS.
L-Seryl-tRNA(Sec) => L-Selenocysteinyl-tRNA(Sec). L-Seryl-tRNA(Sec) + Selenophosphoric acid <=> L-Selenocysteinyl-tRNA(Sec) + Orthophosphate (R08219, EC 2.9.1.1). Catalysed by L-seryl-tRNA(Ser) seleniumtransferase: selA (EAKF1_ch2350).

[Other genes on the map]
EAKF1_trna24c: tRNA-Ala [K14218]
EAKF1_trna33c: tRNA-Ala [K14218]
EAKF1_trna39c: tRNA-Ala [K14218]
EAKF1_trna70: tRNA-Ala [K14218]
EAKF1_trna71: tRNA-Ala [K14218]
EAKF1_trna20c: tRNA-Arg [K14219]
EAKF1_trna45c: tRNA-Arg [K14219]
EAKF1_trna72c: tRNA-Arg [K14219]
EAKF1_trna62: tRNA-Arg [K14219]
EAKF1_trna64: tRNA-Arg [K14219]
EAKF1_trna63: tRNA-Arg [K14219]
EAKF1_trna80: tRNA-Arg [K14219]
EAKF1_trna74c: tRNA-Asn [K14220]
EAKF1_trna76c: tRNA-Asn [K14220]
EAKF1_trna75: tRNA-Asn [K14220]
EAKF1_trna77c: tRNA-Asn [K14220]
EAKF1_trna22c: tRNA-Asp [K14221]
EAKF1_trna23c: tRNA-Asp [K14221]
EAKF1_trna47c: tRNA-Asp [K14221]
EAKF1_trna82: tRNA-Cys [K14222]
EAKF1_trna15: tRNA-Gln [K14223]
EAKF1_trna16: tRNA-Gln [K14223]
EAKF1_trna18: tRNA-Gln [K14223]
EAKF1_trna19: tRNA-Gln [K14223]
EAKF1_trna41c: tRNA-Glu [K14224]
EAKF1_trna66: tRNA-Glu [K14224]
EAKF1_trna48c: tRNA-Glu [K14224]
EAKF1_trna51: tRNA-Glu [K14224]
EAKF1_trna05c: tRNA-Gly [K14225]
EAKF1_trna36c: tRNA-Gly [K14225]
EAKF1_trna30c: tRNA-Gly [K14225]
EAKF1_trna31c: tRNA-Gly [K14225]
EAKF1_trna81: tRNA-Gly [K14225]
EAKF1_trna57: tRNA-Gly [K14225]
EAKF1_trna44c: tRNA-His [K14226]
EAKF1_trna25c: tRNA-Ile [K14227]
EAKF1_trna34c: tRNA-Ile [K14227]
EAKF1_trna40c: tRNA-Ile [K14227]
EAKF1_trna26: tRNA-Leu [K14228]
EAKF1_trna28: tRNA-Leu [K14228]
EAKF1_trna43c: tRNA-Leu [K14228]
EAKF1_trna27: tRNA-Leu [K14228]
EAKF1_trna29c: tRNA-Leu [K14228]
EAKF1_trna14: tRNA-Leu [K14228]
EAKF1_trna53: tRNA-Leu [K14228]
EAKF1_trna83: tRNA-Leu [K14228]
EAKF1_trna08c: tRNA-Lys [K14229]
EAKF1_trna10c: tRNA-Lys [K14229]
EAKF1_trna12c: tRNA-Lys [K14229]
EAKF1_trna67c: tRNA-Lys [K14229]
EAKF1_trna13: tRNA-Met [K14230]
EAKF1_trna17: tRNA-Met [K14230]
EAKF1_trna55c: tRNA-Met [K14230]
EAKF1_trna65: tRNA-Met [K14230]
EAKF1_trna79: tRNA-Met [K14230]
EAKF1_trna54: tRNA-Met [K14230]
EAKF1_trna59c: tRNA-Met [K14230]
EAKF1_trna58c: tRNA-Met [K14230]
EAKF1_trna60c: tRNA-Met [K14230]
EAKF1_trna32: tRNA-Phe [K14231]
EAKF1_trna56c: tRNA-Phe [K14231]
EAKF1_trna42c: tRNA-Pro [K14232]
EAKF1_trna50: tRNA-Pro [K14232]
EAKF1_trna73c: tRNA-Pro [K14232]
EAKF1_trna03: tRNA-Ser [K14233]
EAKF1_trna07: tRNA-Ser [K14233]
EAKF1_trna04: tRNA-Ser [K14233]
EAKF1_trna61: tRNA-Ser [K14233]
EAKF1_trna78: tRNA-Ser [K14233]
EAKF1_trna06c: tRNA-Thr [K14234]
EAKF1_trna38c: tRNA-Thr [K14234]
EAKF1_trna21c: tRNA-Thr [K14234]
EAKF1_trna35c: tRNA-Thr [K14234]
EAKF1_trna52: tRNA-Thr [K14234]
EAKF1_trna46c: tRNA-Trp [K14235]
EAKF1_trna37c: tRNA-Tyr [K14236]
EAKF1_trna02: tRNA-Tyr [K14236]
EAKF1_trna01: tRNA-Tyr [K14236]
EAKF1_trna09c: tRNA-Val [K14237]
EAKF1_trna11c: tRNA-Val [K14237]
EAKF1_trna69c: tRNA-Val [K14237]
EAKF1_trna68c: tRNA-Val [K14237]
EAKF1_trna85c: tRNA-Val [K14237]
EAKF1_trna84c: tRNA-Val [K14237]
EAKF1_trna49c: tRNA-Sec [K14238]

[Compounds on the reference map, across all species]
L-Glutamate; Glycine; L-Alanine; L-Lysine; L-Aspartate; L-Arginine; L-Glutamine; L-Serine; L-Methionine; L-Tryptophan; L-Phenylalanine; L-Tyrosine; L-Cysteine; Tetrahydrofolate; L-Leucine; L-Histidine; L-Proline; L-Asparagine; L-Valine; L-Threonine; 10-Formyltetrahydrofolate; L-Isoleucine; L-Alanyl-tRNA; O-Phospho-L-serine; L-Lysyl-tRNA; L-Leucyl-tRNA; L-Arginyl-tRNA(Arg); Glutaminyl-tRNA; Glycyl-tRNA(Gly); L-Methionyl-tRNA; L-Seryl-tRNA(Ser); L-Valyl-tRNA(Val); L-Prolyl-tRNA(Pro); L-Tyrosyl-tRNA(Tyr); L-Aspartyl-tRNA(Asp); L-Glutamyl-tRNA(Glu); L-Histidyl-tRNA(His); L-Threonyl-tRNA(Thr); L-Cysteinyl-tRNA(Cys); L-Isoleucyl-tRNA(Ile); N-Formylmethionyl-tRNA; L-Asparaginyl-tRNA(Asn); L-Phenylalanyl-tRNA(Phe); L-Tryptophanyl-tRNA(Trp); L-Glutamyl-tRNA(Gln); L-Aspartyl-tRNA(Asn); L-Seryl-tRNA(Sec); L-Selenocysteinyl-tRNA(Sec); L-Pyrrolysine; O-Phosphoseryl-tRNA(Sec); O-Phosphoseryl-tRNA(Cys); L-Pyrrolysyl-tRNA(Pyl)

This pathway is Aminoacyl-tRNA biosynthesis - Escherichia albertii.
KEGG pathway eal00970
Class: Genetic Information Processing > Translation

[Related pathways]
Alanine, aspartate and glutamate metabolism; Glycine, serine and threonine metabolism; Cysteine and methionine metabolism; Valine, leucine and isoleucine biosynthesis; Lysine biosynthesis; Arginine and proline metabolism; Histidine metabolism; Tryptophan metabolism; Phenylalanine, tyrosine and tryptophan biosynthesis
